Xanthomonas phaseoli pv. phaseoli ATCC 49119

Carbohydrate-active enzymes of this genome, by CAZy family (locus or protein name [GenBank protein]).
Taxonomy ID: 317013
Lineage: cellular organisms; Bacteria; Pseudomonadati; Pseudomonadota; Gammaproteobacteria; Lysobacterales; Lysobacteraceae; Xanthomonas; Xanthomonas phaseoli
Glycoside Hydrolases (GH) in 58 proteins; GlycosylTransferases (GT) in 31 proteins; Polysaccharide Lyases (PL) in 3 proteins; Carbohydrate Esterases (CE) in 5 proteins; Carbohydrate-Binding Modules (CBM) in 9 proteins

GH2 (2): MP631_07695 [UNW13609.1]; MP631_08655 [UNW13730.1]
GH3 (3): MP631_14835 [UNW11585.1]; MP631_17140 (NagZ) [UNW11871.1]; MP631_08650 [UNW13729.1]
GH5 (3): MP631_22640 [UNW12588.1]; MP631_14820 [UNW11584.1]; MP631_01660 [UNW12821.1]
GH9 (1): MP631_11220 [UNW14056.1]
GH10 (3): MP631_03215 [UNW14108.1]; MP631_03200 [UNW13016.1]; MP631_03230 [UNW13018.1]
GH12 (1): MP631_06720 [UNW13486.1]
GH13 (6): MP631_01150 [UNW12759.1]; MP631_19985 [UNW12247.1]; MP631_01145 (TreS) [UNW12758.1]; MP631_22210 (fragment) [UNW12530.1]; MP631_14705 [UNW11572.1]; MP631_06800 [UNW13496.1]
GH15 (1): MP631_04135 [UNW13124.1]
GH18 (1): MP631_08865 [UNW14175.1]
GH19 (2): MP631_21950 [UNW12496.1]; MP631_10890 [UNW14017.1]
GH23 (1): MP631_11585 [UNW11195.1]
GH30 (1): MP631_18090 [UNW14275.1]
GH35 (3): MP631_14960 [UNW11598.1]; MP631_14410 [UNW14239.1]; MP631_08635 [UNW13727.1]
GH39 (1): MP631_04255 [UNW13142.1]
GH43 (2): MP631_14370 [UNW11539.1]; MP631_03180 [UNW13013.1]
GH43+CBM91 (3): MP631_17480 [UNW11917.1]; MP631_03575 [UNW13058.1]; MP631_03325 [UNW13027.1]
GH51 (1): MP631_17430 [UNW11909.1]
GH53 (2): MP631_21385 [UNW12428.1]; MP631_17290 [UNW11888.1]
GH67 (1): MP631_03340 [UNW14111.1]
GH84 (1): MP631_04790 [UNW13218.1]
GH92 (2): MP631_18075 [UNW11991.1]; MP631_08640 [UNW13728.1]
GH94 (1): MP631_03500 [UNW13048.1]
GH95 (2): MP631_12065 [UNW11256.1]; MP631_14950 [UNW11597.1]
GH97 (1): MP631_07690 [UNW13608.1]
GH103 (2): MP631_02920 [UNW12988.1]; MP631_09130 [UNW13789.1]
GH108 (1): MP631_15780 [UNW11699.1]
GH113 (1): MP631_20325 [UNW12296.1]
GH144 (1): MP631_12220 [UNW11277.1]
GH158 (1): MP631_20005 [UNW12250.1]
GHnc (4): MP631_06210 [UNW13416.1]; MP631_23410 [UNW14390.1]; MP631_23565 [UNW14486.1]; MP631_20775 [UNW12356.1]
GT1 (1): MP631_04825 [UNW13222.1]
GT2 (9): MP631_14565 [UNW11561.1]; MP631_20335 [UNW12297.1]; MP631_15350 [UNW11646.1]; MP631_21070 (MdoH) [UNW12388.1]; MP631_20295 (BcsA) [UNW12292.1]; MP631_04885 [UNW13230.1]; MP631_20350 [UNW14292.1]; MP631_04105 [UNW13122.1]; MP631_05430 [UNW13308.1]
GT2+GT2 (1): MP631_13575 [UNW14227.1]
GT2+GTnc (1): MP631_08515 [UNW13711.1]
GT4 (4): MP631_15320 [UNW11640.1]; MP631_06915 [UNW13511.1]; MP631_06390 (fragment) [UNW13442.1]; MP631_06380 (fragment) [UNW13440.1]
GT4+GT4 (2): MP631_06355 [UNW13436.1]; MP631_06385 (fragment) [UNW13441.1]
GT5 (1): MP631_22220 (GlgA) [UNW12531.1]
GT9 (1): MP631_18650 [UNW12068.1]
GT20 (1): MP631_08000 (OtsA) [UNW13647.1]
GT26 (1): MP631_14595 [UNW11564.1]
GT28 (1): MP631_20070 (MurG) [UNW12261.1]
GT51 (2): MP631_18205 (PbpC) [UNW12005.1]; MP631_08520 (MrcB) [UNW13712.1]
GT70 (1): MP631_14605 [UNW11566.1]
GT94 (1): MP631_14615 [UNW11567.1]
GT119 (1): MP631_20075 (FtsW) [UNW12262.1]
GT121 (2): MP631_05425 [UNW13307.1]; MP631_06920 [UNW13512.1]
PL1 (1): MP631_11920 [UNW11233.1]
PL4 (1): MP631_06730 (fragment) [UNW13488.1]
PL9 (1): MP631_23160 [UNW14355.1]
CE4 (1): MP631_00395 (PuuE) [UNW12652.1]
CE9 (1): MP631_20540 (NagA) [UNW12321.1]
CE11 (1): MP631_20040 (LpxC) [UNW12255.1]
CE12 (1): MP631_01065 [UNW12747.1]
CE20 (1): MP631_14965 [UNW11599.1]
CBM48+GH13 (3): MP631_22205 (TreZ) [UNW12529.1]; MP631_01140 (GlgB) [UNW12757.1]; MP631_22185 (GlgX) [UNW12527.1]
CBM50 (3): MP631_15175 [UNW11626.1]; MP631_05220 [UNW13279.1]; MP631_05400 [UNW13303.1]